AGORA2 Bacillus testis DSM 101190: Fructose and mannose metabolism
Organism: Bacillus testis DSM 101190
7 reactions and 6 genes.

reaction | equation | compartment | EC | gene rule | PMID
D-Fructose 1-Phosphate D-Glyceraldehyde-3-Phosphate-Lyase | D-Fructose 1-phosphate <=> Dihydroxyacetone phosphate + D-Glyceraldehyde | cytosol | 4.1.2.13 | BN1765_RS19120 | -
GDP-D-Mannose Dehydratase | GDP-alpha-D-mannose(2-) => GDP-4-dehydro-6-deoxy-alpha-D-mannose(2-) + H2O | cytosol | 4.2.1.47 | BN1765_RS07310 | -
GDP-L-Fucose Synthase | GDP-4-dehydro-6-deoxy-alpha-D-mannose(2-) + H+ + NADPH => GDP-L-fucose(2-) + NADP+ | cytosol | 1.1.1.271 | BN1765_RS07305 | -
Hexokinase (D-Mannose:ATP) | ATP + D-Mannose => ADP + H+ + D-Mannose 6-phosphate | cytosol | 2.7.1.1, 2.7.1.7 | - | -
Mannose-6-Phosphate Isomerase | D-Mannose 6-phosphate <=> D-Fructose 6-phosphate | cytosol | 5.3.1.8 | BN1765_RS17845 | -
xylose isomerase | D-glucose <=> D-Fructose | cytosol | 5.3.1.5 | BN1765_RS06110 | -
Hexokinase (D-Fructose:ATP) | ATP + D-Fructose => ADP + D-Fructose 6-phosphate + H+ | cytosol | 2.7.1.1, 2.7.1.4 | BN1765_RS00935 | -